MapMan bin: Cellular respiration > oxidative phosphorylation > ATP synthase complex > membrane MF0 subcomplex
Species: Lotus japonicus
Database: MapMan bin assignment (PLAZA 5.0)
Identifier: 2.4.6.1
Parent bin: Cellular respiration > oxidative phosphorylation > ATP synthase complex
Child terms with annotated genes: Cellular respiration > oxidative phosphorylation > ATP synthase complex > membrane MF0 subcomplex > subunit a (2); Cellular respiration > oxidative phosphorylation > ATP synthase complex > membrane MF0 subcomplex > subunit b (2); Cellular respiration > oxidative phosphorylation > ATP synthase complex > membrane MF0 subcomplex > subunit c (2); Cellular respiration > oxidative phosphorylation > ATP synthase complex > membrane MF0 subcomplex > subunit d (1); Cellular respiration > oxidative phosphorylation > ATP synthase complex > membrane MF0 subcomplex > subunit g (3); Cellular respiration > oxidative phosphorylation > ATP synthase complex > membrane MF0 subcomplex > subunit A6L (2); Cellular respiration > oxidative phosphorylation > ATP synthase complex > membrane MF0 subcomplex > subunit ATP6 (1)

Cellular respiration > oxidative phosphorylation > ATP synthase complex > membrane MF0 subcomplex > subunit a (2):
LjContig00446g0008739, LjContig00439g0024190

Cellular respiration > oxidative phosphorylation > ATP synthase complex > membrane MF0 subcomplex > subunit b (2):
LjContig00439g0010342, LjContig00439g0021951

Cellular respiration > oxidative phosphorylation > ATP synthase complex > membrane MF0 subcomplex > subunit c (2):
LjContig00439g0017906, LjContig00446g0026709

Cellular respiration > oxidative phosphorylation > ATP synthase complex > membrane MF0 subcomplex > subunit d (1):
- Lj5g0026554

Cellular respiration > oxidative phosphorylation > ATP synthase complex > membrane MF0 subcomplex > subunit g (3):
Lj2g0025865, Lj3g0023728, Lj4g0011626

Cellular respiration > oxidative phosphorylation > ATP synthase complex > membrane MF0 subcomplex > subunit A6L (2):
Lj3g0001131 LjContig00315g0007302

Cellular respiration > oxidative phosphorylation > ATP synthase complex > membrane MF0 subcomplex > subunit ATP6 (1):
Lj3g0011964
